Organism: Mucor saturninus. Proteins placed by automatic annotation (unreviewed entries).

Sub-pathway: dimethylallyl diphosphate from isopentenyl diphosphate
Step 1 of 1: isopentenyl-diphosphate Delta-isomerase (EC 5.3.3.2). Genes: INT47_006744 (A0A8H7R135)
  isopentenyl diphosphate = dimethylallyl diphosphate [RHEA:23284]

Pathway: dimethylallyl diphosphate biosynthesis (isoprenoid biosynthesis) in Mucor saturninus.
